A KEGG organism pathway
Organism: Phreatobacter stygius (Prokaryotes > Bacteria > Alphaproteobacteria > Phreatobacter)
Derived from the reference map by orthology, which does not show that the pathway is active here.

## Reaction sequence 1
1. L-Glutamate => gamma-L-Glutamyl-L-cysteine. ATP + L-Glutamate + L-Cysteine <=> ADP + Orthophosphate + gamma-L-Glutamyl-L-cysteine (R00894, EC 6.3.2.2). Catalysed by glutamate---cysteine ligase: E8M01_16135; glutamate---cysteine ligase / carboxylate-amine ligase: E8M01_16970.
2. gamma-L-Glutamyl-L-cysteine => Glutathione. ATP + gamma-L-Glutamyl-L-cysteine + Glycine <=> ADP + Orthophosphate + Glutathione (R00497, EC 6.3.2.3). Catalysed by glutathione synthase: gshB (E8M01_08950).

## Further reactions
* 5-Oxoproline => L-Glutamate. ATP + 5-Oxoproline + 2 H2O <=> ADP + Orthophosphate + L-Glutamate (R00251, EC 3.5.2.9). Catalysed by 5-oxoprolinase (ATP-hydrolysing) subunit A: pxpA (E8M01_01030), E8M01_05065, pxpA (E8M01_15985); 5-oxoprolinase (ATP-hydrolysing) subunit C: E8M01_05070.
* NADPH + Glutathione disulfide => NADP+ + Glutathione. 2 Glutathione + NADP+ <=> Glutathione disulfide + NADPH + H+ (R00115, EC 1.8.1.7). Catalysed by glutathione reductase (NADPH): gor (E8M01_15590).
* Glutathione => Glutathione disulfide. Hydrogen peroxide + 2 Glutathione <=> Glutathione disulfide + 2 H2O (R00274, EC 1.11.1.9). Catalysed by glutathione peroxidase: E8M01_33095.
* Glutathione => Cys-Gly + L-Glutamate. Glutathione + H2O <=> Cys-Gly + L-Glutamate (R00494, EC 3.4.19.13). Catalysed by gamma-glutamyltranspeptidase / glutathione hydrolase: ggt (E8M01_07615), E8M01_08135, ggt (E8M01_10500), ggt (E8M01_11245), E8M01_14495, E8M01_29560.
* Cys-Gly => Glycine + L-Cysteine. Cys-Gly + H2O <=> L-Cysteine + Glycine (R00899, EC 3.4.11.1, 3.4.11.2). Catalysed by leucyl aminopeptidase: E8M01_09010, E8M01_29870; aminopeptidase N: pepN (E8M01_21425).
* Glutathione + L-Amino acid => (5-L-Glutamyl)-L-amino acid + Cys-Gly. Glutathione + L-Amino acid <=> Cys-Gly + (5-L-Glutamyl)-L-amino acid (R01262, EC 2.3.2.2). Catalysed by gamma-glutamyltranspeptidase / glutathione hydrolase: ggt, E8M01_08135, E8M01_14495, E8M01_29560.
* RX + Glutathione => R-S-Glutathione. RX + Glutathione <=> Halide + R-S-Glutathione (R03522, EC 2.5.1.18). Catalysed by glutathione S-transferase: E8M01_00155, E8M01_01080, E8M01_01880, E8M01_03725, E8M01_05195, E8M01_10455, E8M01_14290, E8M01_14970, E8M01_15545, E8M01_15910, E8M01_16630, E8M01_17950, E8M01_20220, E8M01_21660, E8M01_23500, E8M01_24270, E8M01_26200, E8M01_27860, E8M01_29105, E8M01_29175, E8M01_29195, E8M01_33690, E8M01_34675.
* R-S-Glutathione => R-S-Cysteinylglycine + L-Glutamate. R-S-Glutathione + H2O <=> R-S-Cysteinylglycine + L-Glutamate (R03916, EC 2.3.2.2). Catalysed by gamma-glutamyltranspeptidase / glutathione hydrolase: ggt, E8M01_08135, E8M01_14495, E8M01_29560.
* R-S-Cysteinylglycine => S-Substituted L-cysteine + Glycine. R-S-Cysteinylglycine + H2O <=> S-Substituted L-cysteine + Glycine (R04951, EC 3.4.11.1, 3.4.11.2). Catalysed by leucyl aminopeptidase: E8M01_09010, E8M01_29870; aminopeptidase N: pepN.
* Glutathione <=> Cys-Gly + 5-Oxoproline (R11861, EC 4.3.2.7). Catalysed by glutathione-specific gamma-glutamylcyclotransferase: E8M01_10380.
* Glutathione => Glutathione disulfide. 2 Glutathione + ROOH <=> Glutathione disulfide + H2O + ROH (R12578, EC 1.11.1.27). Catalysed by glutaredoxin/glutathione-dependent peroxiredoxin: E8M01_04385.
* NADP+ => NADPH. Isocitrate + NADP+ <=> 2-Oxoglutarate + CO2 + NADPH + H+ (R00267, EC 1.1.1.42). Catalysed by isocitrate dehydrogenase: E8M01_00710.
* NADP+ => NADPH. 6-Phospho-D-gluconate + NADP+ <=> D-Ribulose 5-phosphate + CO2 + NADPH + H+ (R01528, EC 1.1.1.44). Catalysed by 6-phosphogluconate dehydrogenase: gnd (E8M01_12475).
* NADP+ => NADPH. beta-D-Glucose 6-phosphate + NADP+ <=> D-Glucono-1,5-lactone 6-phosphate + NADPH + H+ (R02736, EC 1.1.1.363, 1.1.1.49). Catalysed by glucose-6-phosphate 1-dehydrogenase: zwf (E8M01_07275).
* L-Ornithine => Putrescine. L-Ornithine <=> Putrescine + CO2 (R00670, EC 4.1.1.17). Catalysed by ornithine decarboxylase: E8M01_08765, E8M01_24850.

Name of this pathway: Glutathione metabolism - Phreatobacter stygius
KEGG pathway pstg00480
Class: Metabolism > Metabolism of other amino acids

## Modules complete in this genome
* Glutathione biosynthesis, glutamate => glutathione (M00118)
